Pentose phosphate pathway in Devriesea agamarum IMP2

Genome GCF_900070355.1 (Actinomycetota); 7 of 8 orthologous groups present.

- Zwf, Glucose-6-phosphate dehydrogenase (COG0364; EC 1.1.1.49): BN1724_RS01685 (WP_058233965.1, 513 aa)
- Pgl, 6-phosphogluconolactonase (COG0363; EC 3.1.1.31): BN1724_RS01680 (WP_058235680.1, 566 aa)
- Gnd, 6-phosphogluconate dehydrogenase (COG0362; EC 1.1.1.44): BN1724_RS07625 (WP_058234878.1, 490 aa)
- Rpe, Ribulose-5-phosphate 3-epimerase (COG0036; EC 5.1.3.1): BN1724_RS02130 (WP_058234036.1, 225 aa)
- RpiB, Ribose 5-phosphate isomerase B (COG0698; EC 5.3.1.6): BN1724_RS11395 (WP_058235456.1, 172 aa)
- TktA, Transketolase (COG0021; EC 2.2.1.1): BN1724_RS01695 (WP_058235681.1, 698 aa)
- TalB, Transaldolase (COG0176; EC 2.2.1.2): BN1724_RS01690 (WP_058233966.1, 378 aa), BN1724_RS06240 (WP_058234663.1, 359 aa)
Not found in this genome: RpiA (COG0120)
